# Limonene and pinene degradation - Francisella philomiragia GA01-2794
KEGG pathway fpz00903
Organism: Francisella philomiragia GA01-2794 (Prokaryotes > Bacteria > other Gammaproteobacteria > Francisella)
The steps and any description are KEGG's general ones. This genome's genes are matched to them by orthology.
Class: Metabolism > Metabolism of terpenoids and polyketides

Reactions
* (3S,6R)-6-Isopropenyl-3-methyl-2-oxo-oxepanone => (5R)-6-Hydroxy-5-isopropenyl-2-methylhexanoate. (3S,6R)-6-Isopropenyl-3-methyl-2-oxo-oxepanone + H2O <=> (5R)-6-Hydroxy-5-isopropenyl-2-methylhexanoate (R06391, EC 3.1.1.83). Catalysed by epsilon-lactone hydrolase: LA55_825.
* (4R,7R)-4-Isopropenyl-7-methyl-2-oxo-oxepanone => (3R)-6-Hydroxy-3-isopropenyl-heptanoate. (4R,7R)-4-Isopropenyl-7-methyl-2-oxo-oxepanone + H2O <=> (3R)-6-Hydroxy-3-isopropenyl-heptanoate (R06390, EC 3.1.1.83). Catalysed by epsilon-lactone hydrolase: LA55_825.
* (3S,6S)-6-Isopropenyl-3-methyl-2-oxo-oxepanone => (5S)-6-Hydroxy-5-isopropenyl-2-methylhexanoate. (3S,6S)-6-Isopropenyl-3-methyl-2-oxo-oxepanone + H2O <=> (5S)-6-Hydroxy-5-isopropenyl-2-methylhexanoate (R06393, EC 3.1.1.83). Catalysed by epsilon-lactone hydrolase: LA55_825.
* (4S,7R)-4-Isopropenyl-7-methyl-2-oxo-oxepanone => (3S)-6-Hydroxy-3-isopropenyl-heptanoate. (4S,7R)-4-Isopropenyl-7-methyl-2-oxo-oxepanone + H2O <=> (3S)-6-Hydroxy-3-isopropenyl-heptanoate (R06392, EC 3.1.1.83). Catalysed by epsilon-lactone hydrolase: LA55_825.
